Organism: Brucella canis ATCC 23365. Proteins placed by automatic annotation (unreviewed entries).

Sub-pathway: chorismate from D-erythrose 4-phosphate and phosphoenolpyruvate
Step 4 of 7: shikimate dehydrogenase (NADP(+)) (EC 1.1.1.25). Genes: BCAN_B0036 (A9MDF1), aroE (BCAN_B0400, A9MEE5)
  shikimate + NADP(+) = 3-dehydroshikimate + NADPH + H(+) [RHEA:17737]

Pathway: chorismate biosynthesis (metabolic intermediate biosynthesis) in Brucella canis ATCC 23365.
